BnaA06g24950D targets
Brassica napus, PlantRegMap

Method: promoter motif matches that lie in conserved elements or pass the FunTFBS conservation filter

Targets with a functional binding site (FunTFBS) (973):
BnaA01g03540D, BnaA01g04420D, BnaA01g05500D, BnaA01g07070D, BnaA01g09390D, BnaA01g10360D, BnaA01g10370D, BnaA01g10990D, BnaA01g11020D, BnaA01g12040D, BnaA01g12190D, BnaA01g12200D, BnaA01g13120D, BnaA01g13220D, BnaA01g13950D, BnaA01g14710D, BnaA01g15160D, BnaA01g15920D, BnaA01g16170D, BnaA01g17700D, BnaA01g18480D, BnaA01g21270D, BnaA01g22430D, BnaA01g22910D, BnaA01g24660D,
BnaA01g24670D, BnaA01g24730D, BnaA01g25400D, BnaA01g27450D, BnaA01g27490D, BnaA01g29600D, BnaA01g29670D, BnaA01g29760D, BnaA01g29940D, BnaA01g29950D, BnaA01g31520D, BnaA01g32490D, BnaA01g32670D, BnaA01g33140D, BnaA01g34370D, BnaA01g35370D, BnaA02g00030D, BnaA02g02450D, BnaA02g03250D, BnaA02g04460D, BnaA02g04470D, BnaA02g06560D, BnaA02g06570D, BnaA02g08100D, BnaA02g09130D,
BnaA02g09140D, BnaA02g10840D, BnaA02g11340D, BnaA02g12970D, BnaA02g13140D, BnaA02g13200D, BnaA02g15160D, BnaA02g15360D, BnaA02g15960D, BnaA02g15970D, BnaA02g16560D, BnaA02g18260D, BnaA02g21230D, BNAA02G21600D, BnaA02g21980D, BnaA02g22810D, BnaA02g25600D, BnaA02g27720D, BNAA02G27770D, BnaA02g28050D, BnaA02g28060D, BnaA02g28800D, BnaA02g29020D, BnaA02g32730D, BnaA02g32780D,
BnaA02g33010D, BnaA02g37030D, BnaA03g00680D, BnaA03g00690D, BnaA03g01080D, BnaA03g03060D, BnaA03g03790D, BnaA03g04450D, BnaA03g04950D, BnaA03g05160D, BnaA03g05360D, BnaA03g06150D, BnaA03g08230D, BnaA03g08590D, BnaA03g10520D, BnaA03g10670D, BnaA03g12950D, BnaA03g12960D, BnaA03g13200D, BnaA03g13320D, BnaA03g13700D, BnaA03g14630D, BnaA03g14670D, BnaA03g15160D, BnaA03g16530D,
BnaA03g18240D, BnaA03g19200D, BnaA03g20100D, BnaA03g22590D, BnaA03g23050D, BnaA03g23850D, BnaA03g24860D, BnaA03g27530D, BnaA03g28490D, BnaA03g29480D, BnaA03g29560D, BnaA03g30290D, BnaA03g30300D, BnaA03g31970D, BnaA03g32870D, BnaA03g37440D, BnaA03g37610D, BnaA03g37670D, BnaA03g41170D, BnaA03g42360D, BnaA03g43300D, BnaA03g43380D, BnaA03g44360D, BnaA03g44370D, BnaA03g47290D,
BnaA03g51130D, BnaA03g55240D, BnaA03g55250D, BnaA03g55980D, BnaA03g57210D, BnaA03g57400D, BnaA03g59520D, BnaA03g59530D, BnaA04g01050D, BnaA04g01420D, BnaA04g04400D, BNAA04G05210D, BnaA04g07230D, BnaA04g07950D, BnaA04g08200D, BnaA04g08810D, BnaA04g10840D, BnaA04g12680D, BnaA04g14960D, BnaA04g16080D, BnaA04g16470D, BnaA04g17250D, BnaA04g18180D, BnaA04g18210D, BnaA04g19170D,
BnaA04g19440D, BnaA04g21460D, BnaA04g25260D, BnaA04g25270D, BnaA04g26120D, BnaA04g26490D, BnaA04g26500D, BnaA04g26820D, BnaA04g26950D, BnaA04g27600D, BnaA04g28510D, BnaA04g29540D, BnaA05g00540D, BnaA05g01950D, BnaA05g05740D, BnaA05g07000D, BnaA05g07210D, BnaA05g07270D, BnaA05g07280D, BnaA05g07470D, BnaA05g08000D, BnaA05g08730D, BnaA05g09010D, BnaA05g09210D, BnaA05g10760D,
BnaA05g10820D, BnaA05g12500D, BnaA05g12510D, BnaA05g13060D, BnaA05g14580D, BnaA05g20690D, BnaA05g21890D, BnaA05g24640D, BnaA05g27850D, BnaA05g28180D, BnaA05g28820D, BnaA05g28830D, BnaA05g29180D, BnaA05g30680D, BnaA05g30690D, BnaA05g30700D, BnaA05g31160D, BnaA05g31500D, BnaA05g31770D, BnaA05g32180D, BnaA05g33600D, BnaA05g34130D, BnaA05g35280D, BnaA05g35290D, BnaA05g35340D,
BnaA05g35890D, BnaA05g36110D, BnaA05g36460D, BnaA06g03620D, BnaA06g04600D, BnaA06g04970D, BnaA06g05530D, BnaA06g05540D, BnaA06g05750D, BnaA06g06930D, BnaA06g06940D, BnaA06g09380D, BnaA06g09910D, BnaA06g10340D, BnaA06g10680D, BnaA06g10930D, BnaA06g10940D, BnaA06g12570D, BnaA06g13150D, BnaA06g14490D, BnaA06g16340D, BnaA06g16540D, BnaA06g17750D, BnaA06g17760D, BnaA06g17890D,
BnaA06g18110D, BnaA06g18120D, BnaA06g18570D, BnaA06g21110D, BnaA06g22260D, BnaA06g22880D, BnaA06g22940D, BnaA06g22950D, BnaA06g23580D, BnaA06g24250D, BnaA06g26250D, BnaA06g27640D, BNAA06G27750D, BnaA06g27890D, BnaA06g29160D, BnaA06g32530D, BnaA06g36410D, BnaA06g36590D, BnaA06g37640D, BnaA06g38410D, BnaA07g01060D, BnaA07g01070D, BnaA07g01310D, BnaA07g01450D, BnaA07g01940D,
BnaA07g02030D, BnaA07g02040D, BnaA07g02820D, BnaA07g06160D, BnaA07g08150D, BnaA07g08810D, BnaA07g08900D, BnaA07g09500D, BnaA07g10890D, BnaA07g11140D, BnaA07g13530D, BnaA07g17920D, BnaA07g18820D, BnaA07g18930D, BnaA07g19000D, BnaA07g19470D, BnaA07g21780D, BnaA07g23080D, BnaA07g24310D, BnaA07g26450D, BnaA07g27120D, BnaA07g27270D, BnaA07g28880D, BnaA07g29170D, BnaA07g30450D,
BnaA07g32560D, BnaA07g32820D, BnaA07g33710D, BnaA08g02750D, BnaA08g02900D, BnaA08g04370D, BnaA08g06160D, BnaA08g07280D, BnaA08g08210D, BnaA08g08470D, BnaA08g10660D, BnaA08g12120D, BnaA08g12470D, BnaA08g14050D, BnaA08g14860D, BnaA08g15230D, BnaA08g15360D, BnaA08g17000D, BnaA08g17470D, BnaA08g19200D, BnaA08g19570D, BnaA08g20890D, BnaA08g22790D, BnaA08g22800D, BnaA08g23710D,
BnaA08g23720D, BnaA08g27640D, BnaA08g28130D, BnaA08g28720D, BnaA08g28730D, BnaA08g30730D, BnaA09g00470D, BnaA09g00480D, BnaA09g02410D, BnaA09g03640D, BnaA09g04330D, BnaA09g06770D, BnaA09g06810D, BnaA09g07210D, BnaA09g08780D, BnaA09g10210D, BnaA09g12550D, BnaA09g14220D, BnaA09g14430D, BnaA09g16740D, BnaA09g19510D, BnaA09g19520D, BnaA09g20140D, BnaA09g20350D, BnaA09g20820D,
BnaA09g21380D, BnaA09g22460D, BnaA09g22720D, BnaA09g24570D, BnaA09g25560D, BnaA09g26060D, BnaA09g26330D, BnaA09g30730D, BnaA09g33320D, BnaA09g33390D, BnaA09g33400D, BnaA09g33960D, BnaA09g33970D, BnaA09g34200D, BnaA09g34920D, BnaA09g35610D, BnaA09g35970D, BnaA09g36350D, BnaA09g38450D, BnaA09g38820D, BnaA09g39340D, BnaA09g39550D, BnaA09g41090D, BnaA09g41870D, BnaA09g42780D,
BnaA09g43610D, BnaA09g44130D, BnaA09g44800D, BnaA09g46000D, BnaA09g46110D, BnaA09g48320D, BnaA09g48380D, BnaA09g48390D, BnaA09g48620D, BnaA09g48830D, BnaA09g49030D, BnaA09g49950D, BnaA09g51000D, BnaA09g54560D, BnaA09g54590D, BnaA10g02080D, BnaA10g04000D, BnaA10g04010D, BnaA10g04540D, BnaA10g05830D, BnaA10g06190D, BnaA10g06340D, BnaA10g07310D, BnaA10g09210D, BnaA10g09220D,
BnaA10g10360D, BnaA10g10550D, BnaA10g11390D, BnaA10g11450D, BnaA10g12820D, BnaA10g13230D, BnaA10g13490D, BnaA10g14890D, BnaA10g15300D, BnaA10g15540D, BnaA10g17280D, BnaA10g17710D, BnaA10g17720D, BnaA10g18280D, BnaA10g20370D, BnaA10g20550D, BnaA10g21610D, BnaA10g22580D, BnaA10g23140D, BnaA10g23760D, BnaA10g24450D, BnaA10g24460D, BnaA10g24510D, BnaA10g24520D, BnaA10g24760D,
BnaA10g27040D, BnaAnng01630D, BnaAnng01640D, BnaAnng01780D, BnaAnng01870D, BnaAnng03080D, BnaAnng05780D, BnaAnng07440D, BnaAnng07450D, BnaAnng07580D, BnaAnng08360D, BnaAnng08940D, BnaAnng09450D, BnaAnng10190D, BnaAnng10200D, BnaAnng10340D, BnaAnng10390D, BnaAnng10730D, BnaAnng11460D, BnaAnng12340D, BnaAnng13660D, BnaAnng16840D, BnaAnng17100D, BnaAnng19120D, BnaAnng19610D,
BnaAnng19620D, BnaAnng19790D, BnaAnng20920D, BnaAnng25540D, BnaAnng25900D, BnaAnng27360D, BnaAnng27680D, BnaAnng28280D, BnaAnng28360D, BnaAnng29360D, BnaAnng33630D, BnaAnng34890D, BnaAnng35490D, BnaAnng35800D, BnaAnng36050D, BnaAnng39480D, BnaC01g03490D, BnaC01g04430D, BnaC01g04590D, BnaC01g04600D, BnaC01g04810D, BnaC01g04930D, BnaC01g05800D, BnaC01g09010D, BnaC01g09540D,
BnaC01g09590D, BnaC01g09780D, BnaC01g10380D, BnaC01g12000D, BnaC01g12010D, BnaC01g12410D, BnaC01g13740D, BnaC01g13870D, BnaC01g15300D, BnaC01g16430D, BnaC01g17920D, BnaC01g19030D, BnaC01g19290D, BnaC01g20320D, BnaC01g20850D, BNAC01G21220D, BnaC01g25900D, BnaC01g27620D, BnaC01g28150D, BnaC01g28470D, BnaC01g28630D, BnaC01g28980D, BnaC01g29020D, BnaC01g29560D, BnaC01g31080D,
BnaC01g31610D, BnaC01g32320D, BnaC01g32460D, BnaC01g36610D, BnaC01g37280D, BnaC01g37810D, BnaC01g37820D, BnaC01g44150D, BnaC01g44610D, BnaC01g44620D, BnaC02g00940D, BnaC02g01270D, BnaC02g01460D, BnaC02g01920D, BnaC02g02070D, BnaC02g05050D, BnaC02g06840D, BnaC02g08050D, BnaC02g08760D, BnaC02g09000D, BnaC02g09010D, BNAC02G11250D, BnaC02g13160D, BnaC02g13170D, BnaC02g13480D,
BnaC02g15870D, BnaC02g16300D, BnaC02g20580D, BnaC02g20610D, BnaC02g20770D, BnaC02g21380D, BnaC02g21390D, BNAC02G21400D, BnaC02g22450D, BnaC02g23250D, BnaC02g26080D, BnaC02g27110D, BnaC02g27120D, BnaC02g27320D, BnaC02g28640D, BnaC02g35880D, BnaC02g37310D, BnaC02g37580D, BnaC02g38750D, BnaC02g44260D, BnaC02g45900D, BnaC02g48640D, BnaC03g02050D, BnaC03g04480D, BnaC03g05390D,
BnaC03g05990D, BnaC03g06370D, BnaC03g06710D, BnaC03g06890D, BnaC03g07350D, BnaC03g08150D, BnaC03g08860D, BnaC03g10450D, BnaC03g10460D, BnaC03g10690D, BnaC03g10860D, BnaC03g11140D, BnaC03g13590D, BnaC03g15050D, BnaC03g15800D, BnaC03g16130D, BnaC03g17420D, BnaC03g17640D, BnaC03g17670D, BnaC03g18050D, BnaC03g19140D, BnaC03g19240D, BnaC03g19790D, BnaC03g21810D, BnaC03g21820D,
BnaC03g24470D, BnaC03g27200D, BnaC03g27870D, BnaC03g29480D, BnaC03g30140D, BnaC03g32540D, BnaC03g32700D, BnaC03g32710D, BnaC03g32790D, BnaC03g32840D, BnaC03g32930D, BnaC03g32980D, BnaC03g34570D, BnaC03g34820D, BnaC03g38000D, BnaC03g41050D, BnaC03g41790D, BnaC03g42950D, BnaC03g43130D, BnaC03g43960D, BnaC03g44740D, BnaC03g45000D, BnaC03g45060D, BnaC03g45930D, BnaC03g46980D,
BnaC03g55050D, BnaC03g55250D, BnaC03g55670D, BnaC03g55680D, BnaC03g55820D, BnaC03g55830D, BnaC03g55940D, BnaC03g56120D, BnaC03g58160D, BnaC03g59740D, BnaC03g60290D, BnaC03g60590D, BnaC03g61680D, BnaC03g61840D, BnaC03g64330D, BnaC03g64420D, BnaC03g64570D, BnaC03g64860D, BnaC03g65200D, BnaC03g67300D, BNAC03G67600D, BnaC03g68380D, BNAC03G70290D, BnaC03g70370D, BnaC03g70390D,
BnaC03g71040D, BnaC03g71220D, BnaC03g72770D, BnaC03g72970D, BnaC03g73500D, BnaC03g74180D, BnaC03g74690D, BnaC03g74930D, BnaC03g75260D, BnaC03g75630D, BnaC03g75920D, BnaC03g76610D, BnaC03g76890D, BnaC03g77570D, BnaC04g01830D, BnaC04g08010D, BnaC04g08820D, BnaC04g09010D, BnaC04g09160D, BnaC04g09870D, BnaC04g10250D, BnaC04g12960D, BnaC04g18960D, BnaC04g19210D, BnaC04g19380D,
BNAC04G20770D, BnaC04g21040D, BnaC04g21550D, BnaC04g22470D, BnaC04g25630D, BnaC04g26140D, BnaC04g26670D, BnaC04g30330D, BnaC04g31110D, BnaC04g33480D, BnaC04g33810D, BnaC04g34490D, BnaC04g37900D, BnaC04g37910D, BnaC04g39350D, BnaC04g40600D, BnaC04g40660D, BnaC04g41410D, BnaC04g42250D, BnaC04g45420D, BnaC04g45550D, BnaC04g45940D, BnaC04g45950D, BnaC04g47130D, BnaC04g47380D,
BnaC04g47390D, BnaC04g49120D, BnaC04g49130D, BnaC04g50520D, BnaC04g50530D, BnaC04g51430D, BnaC04g51560D, BnaC04g51980D, BnaC04g52260D, BnaC04g52380D, BnaC04g53860D, BnaC04g54470D, BnaC04g54480D, BnaC04g55340D, BnaC04g55380D, BnaC04g55530D, BnaC04g56070D, BnaC04g56150D, BnaC04g56690D, BnaC04g56900D, BnaC05g01450D, BnaC05g02800D, BnaC05g03140D, BnaC05g03910D, BnaC05g04110D,
BnaC05g04620D, BnaC05g04900D, BNAC05G06230D, BnaC05g07130D, BnaC05g07300D, BnaC05g08580D, BnaC05g08590D, BNAC05G11530D, BnaC05g11540D, BnaC05g11550D, BNAC05G11580D, BnaC05g11820D, BnaC05g11830D, BnaC05g12360D, BnaC05g14130D, BnaC05g14640D, BnaC05g15010D, BnaC05g17150D, BnaC05g17450D, BnaC05g18740D, BnaC05g19020D, BnaC05g23450D, BnaC05g23460D, BnaC05g23540D, BnaC05g26360D,
BnaC05g26960D, BnaC05g28860D, BnaC05g31390D, BnaC05g32680D, BnaC05g34570D, BnaC05g35500D, BnaC05g36680D, BNAC05G38220D, BnaC05g38630D, BnaC05g41220D, BnaC05g41230D, BnaC05g41380D, BnaC05g42330D, BnaC05g42340D, BnaC05g43290D, BnaC05g44240D, BnaC05g44940D, BnaC05g45140D, BnaC05g45150D, BnaC05g45700D, BnaC05g46350D, BnaC05g47620D, BnaC05g48370D, BnaC05g48440D, BnaC05g48450D,
BnaC05g49430D, BnaC05g51070D, BnaC05g51990D, BnaC06g00920D, BnaC06g01500D, BnaC06g01570D, BnaC06g02930D, BnaC06g02940D, BnaC06g03690D, BnaC06g05320D, BnaC06g06230D, BnaC06g06240D, BnaC06g06960D, BnaC06g07410D, BnaC06g11790D, BnaC06g12320D, BnaC06g15070D, BnaC06g16350D, BnaC06g18020D, BnaC06g20070D, BnaC06g20990D, BnaC06g21000D, BNAC06G21500D, BnaC06g22490D, BnaC06g24350D,
BnaC06g27690D, BnaC06g28570D, BNAC06G33620D, BnaC06g33930D, BnaC06g35010D, BnaC06g35920D, BnaC06g37000D, BnaC06g37300D, BnaC06g38020D, BnaC06g39540D, BnaC06g40430D, BnaC06g40840D, BnaC06g41800D, BnaC07g02520D, BnaC07g04360D, BnaC07g05190D, BnaC07g05820D, BnaC07g06920D, BNAC07G08670D, BnaC07g09760D, BnaC07g11080D, BnaC07g11430D, BnaC07g12820D, BnaC07g13540D, BnaC07g13550D,
BnaC07g16860D, BnaC07g17070D, BnaC07g18650D, BnaC07g20900D, BnaC07g24480D, BnaC07g25410D, BnaC07g29720D, BnaC07g30050D, BnaC07g30730D, BnaC07g31620D, BnaC07g32070D, BnaC07g32530D, BnaC07g36180D, BnaC07g36190D, BnaC07g36200D, BnaC07g39510D, BnaC07g39670D, BnaC07g44600D, BnaC07g44870D, BnaC07g49400D, BnaC08g00500D, BnaC08g01380D, BnaC08g01710D, BnaC08g01890D, BnaC08g01900D,
BnaC08g03720D, BnaC08g05910D, BnaC08g06340D, BnaC08g09330D, BnaC08g10880D, BnaC08g13260D, BnaC08g13790D, BnaC08g17760D, BnaC08g18320D, BnaC08g20330D, BnaC08g23130D, BnaC08g24120D, BnaC08g25110D, BnaC08g25860D, BnaC08g27050D, BnaC08g27560D, BnaC08g27680D, BnaC08g27690D, BnaC08g27930D, BnaC08g31920D, BnaC08g33650D, BNAC08G36200D, BnaC08g36210D, BnaC08g36600D, BnaC08g37410D,
BnaC08g37420D, BnaC08g37490D, BnaC08g38130D, BnaC08g38670D, BnaC08g38690D, BnaC08g38730D, BNAC08G40060D, BnaC08g40070D, BnaC08g42570D, BnaC08g42630D, BnaC08g42640D, BnaC08g43090D, BnaC08g43850D, BnaC08g44100D, BnaC08g44740D, BnaC08g46630D, BNAC08G47910D, BnaC09g00450D, BnaC09g03950D, BnaC09g08810D, BnaC09g08840D, BnaC09g10000D, BnaC09g10360D, BnaC09g10850D, BnaC09g10870D,
BnaC09g11290D, BnaC09g12790D, BnaC09g13750D, BnaC09g14040D, BnaC09g14760D, BnaC09g19940D, BnaC09g21760D, BnaC09g22480D, BnaC09g22690D, BnaC09g23010D, BnaC09g23320D, BnaC09g23820D, BNAC09G24360D, BnaC09g27310D, BnaC09g27450D, BnaC09g29000D, BnaC09g29010D, BnaC09g30710D, BnaC09g31250D, BnaC09g31610D, BnaC09g31620D, BnaC09g32910D, BnaC09g32920D, BnaC09g33020D, BnaC09g35210D,
BnaC09g35980D, BnaC09g36220D, BnaC09g36500D, BNAC09G36830D, BnaC09g36840D, BnaC09g36990D, BnaC09g37000D, BnaC09g37260D, BnaC09g39380D, BnaC09g41080D, BnaC09g41090D, BnaC09g41790D, BnaC09g41800D, BnaC09g42170D, BnaC09g44060D, BnaC09g44070D, BnaC09g44400D, BnaC09g45800D, BNAC09G47140D, BnaC09g48980D, BnaC09g51300D, BnaC09g52590D, BnaC09g52600D, BnaC09g53910D, BnaC09g54540D,
BnaCnng01200D, BnaCnng04840D, BnaCnng07570D, BnaCnng08540D, BnaCnng10480D, BNACNNG11070D, BnaCnng11180D, BnaCnng11360D, BNACNNG11830D, BnaCnng11890D, BnaCnng13470D, BnaCnng13480D, BnaCnng15670D, BnaCnng15700D, BnaCnng15910D, BnaCnng16140D, BnaCnng16430D, BnaCnng17780D, BnaCnng18610D, BnaCnng18620D, BnaCnng19390D, BnaCnng19570D, BnaCnng19790D, BnaCnng19800D, BnaCnng21880D,
BnaCnng22070D, BnaCnng22390D, BnaCnng22550D, BnaCnng23780D, BnaCnng23830D, BnaCnng24070D, BnaCnng24330D, BnaCnng27820D, BnaCnng29260D, BnaCnng29340D, BnaCnng29620D, BnaCnng34340D, BnaCnng39960D, BnaCnng41440D, BnaCnng42230D, BnaCnng42370D, BnaCnng44620D, BnaCnng46120D, BnaCnng47020D, BnaCnng47080D, BnaCnng52100D, BnaCnng52290D, BnaCnng53140D, BnaCnng55910D, BnaCnng56290D,
BnaCnng56490D, BnaCnng56960D, BnaCnng58260D, BnaCnng58270D, BnaCnng61180D, BnaCnng61220D, BnaCnng62060D, BnaCnng63340D, BnaCnng63970D, BnaCnng68740D, BnaCnng69220D, BnaCnng69450D, BnaCnng69480D, BnaCnng69540D, BnaCnng71430D, BnaCnng71520D, BnaCnng72490D, BnaCnng72740D, BnaCnng73480D, BnaCnng77640D, BnaUnng00030D, BnaUnng01670D, BnaUnng03550D
